Organism: Spirodela polyrhiza
Source: MapMan bin assignment (MapMan store resource 545)

Genes assigned to this bin (1):
- spipo3g0005800

MapMan bin: Cellular respiration > oxidative phosphorylation > cytochrome c reductase complex > component QCR10
Identifier: 2.4.3.9
Parent bin: Cellular respiration > oxidative phosphorylation > cytochrome c reductase complex
